A KEGG organism pathway
Organism: Bemisia tabaci (sweet potato whitefly) (Eukaryotes > Animals > Insects > other Insecta)
Derived from the reference map by orthology, which does not show that the pathway is active here.

Reaction sequence 1 (genes listed for only part of it)
1) UDP-glucose <=> UDP-glucuronate. UDP-glucose + H2O + 2 NAD+ <=> UDP-glucuronate + 2 NADH + 2 H+ (R00286, EC 1.1.1.22). Catalysed by UDPglucose 6-dehydrogenase: sgl (109037884).
2) UDP-glucuronate <=> beta-D-Glucuronoside. UDP-glucuronate + ROH <=> UDP + beta-D-Glucuronoside (R01383, EC 2.4.1.17). Catalysed by glucuronosyltransferase: 109029739, 109029876, 109030336, 109030357, 109030368, 109030369, 109030370, 109030371, 109030372, 109030373, 109030374, 109030375, 109030420, 109030843, 109030936, 109031307, 109031455, 109031897, 109031899, 109032402, 109032412, 109032577, 109033002, 109033094, 109033275, 109033483, 109034533, 109034534, 109034535, 109034536, 109034840, 109034860, 109035046, 109035425, 109035695, 109036144, 109036246, 109036250, 109036264, 109036871, 109037087, 109037135, 109037151, 109037316, 109037352, 109037643, 109039028, 109039029, 109039208, 109039327, Jhbp2 (109039385), 109039954, 109040109, 109040322, 109040684, 109040694, 109040838, 109040852, 109041340, 109042315, 109042596, 109042889, 109043524, 109043808, 109044573, 109044583, 109044588, 109044625.
3) beta-D-Glucuronoside => D-Glucuronate. H2O + beta-D-Glucuronoside <=> D-Glucuronate + Alcohol (R01478, EC 3.2.1.31). Catalysed by beta-glucuronidase: 109030411.
4) D-Glucuronate <=> L-Gulonate. L-Gulonate + NADP+ <=> D-Glucuronate + NADPH + H+ (R01481, EC 1.1.1.2). Catalysed by alcohol dehydrogenase (NADP+): 109032133, 109042151.
5) L-Gulonate <=> 3-Dehydro-L-gulonate. L-Gulonate + NAD+ <=> 3-Dehydro-L-gulonate + NADH + H+ (R02640, EC 1.1.1.45). Catalysed by L-gulonate 3-dehydrogenase: 109030675.
6) 3-Dehydro-L-gulonate <=> L-Xylulose. Reaction R01905. No gene is listed for this step.
7) L-Xylulose <=> Xylitol. Xylitol + NADP+ <=> L-Xylulose + NADPH + H+ (R01904, EC 1.1.1.10). Catalysed by L-xylulose reductase: 109031041, 109037217, 109037971, 109039330, 109040855.
8) Xylitol <=> D-Xylulose. Xylitol + NAD+ <=> D-Xylulose + NADH + H+ (R01896, EC 1.1.1.14). Catalysed by L-iditol 2-dehydrogenase: 109036566, 109038875.
9) D-Xylulose <=> D-Xylulose 5-phosphate. ATP + D-Xylulose <=> ADP + D-Xylulose 5-phosphate (R01639, EC 2.7.1.17). Catalysed by xylulokinase: 109034365.

Further reactions
Pectin => Pectate. Pectin + n H2O <=> n Methanol + Pectate (R02362, EC 3.1.1.11). Catalysed by pectinesterase: 109040939, 109040945, 109042072.
D-Glucose 1-phosphate => UDP-glucose. UTP + D-Glucose 1-phosphate <=> Diphosphate + UDP-glucose (R00289, EC 2.7.7.9). Catalysed by UTP--glucose-1-phosphate uridylyltransferase: UGP (109032020).
Xylitol <=> D-Xylose. Xylitol + NADP+ <=> D-Xylose + NADPH + H+ (R01431, EC 1.1.1.21). Catalysed by aldehyde reductase: 109044471.
D-Xylose <=> D-Xylulose (R01432, EC 5.3.1.5). Catalysed by xylose isomerase: 109036450.
D-Ribulose 5-phosphate <=> D-Xylulose 5-phosphate (R01529, EC 5.1.3.1). Catalysed by ribulose-phosphate 3-epimerase: Rpe (109036106).
D-Ribulose <=> D-Ribulose 5-phosphate. ATP + D-Ribulose <=> ADP + D-Ribulose 5-phosphate (R01526, EC 2.7.1.47). Catalysed by D-ribulokinase: 109033960.
L-Arabitol <=> L-Arabinose. L-Arabitol + NAD+ <=> L-Arabinose + NADH + H+ (R01758, EC 1.1.1.21). Catalysed by aldehyde reductase: 109044471.
L-Arabitol <=> L-Arabinose. L-Arabitol + NADP+ <=> L-Arabinose + NADPH + H+ (R01759, EC 1.1.1.21). Catalysed by aldehyde reductase: 109044471.
D-Ribitol 5-phosphate <=> CDP-ribitol. CTP + D-Ribitol 5-phosphate <=> Diphosphate + CDP-ribitol (R02921, EC 2.7.7.40). Catalysed by D-ribitol-5-phosphate cytidylyltransferase: 109033928.

This pathway is Pentose and glucuronate interconversions - Bemisia tabaci (sweet potato whitefly).
KEGG pathway btab00040
Class: Metabolism > Carbohydrate metabolism

Modules complete in this genome
Glucuronate pathway (uronate pathway) (M00014)
